# Toluene degradation - Chryseolinea soli
KEGG pathway chk00623
Organism: Chryseolinea soli (Prokaryotes > Bacteria > Bacteroidota > Chryseolinea)
The steps and any description are KEGG's general ones. This genome's genes are matched to them by orthology.
Class: Metabolism > Xenobiotics biodegradation and metabolism

[Reactions]
- 4-Methylcatechol => 3-Methyl-cis,cis-hexadienedioate. 4-Methylcatechol + Oxygen <=> 3-Methyl-cis,cis-hexadienedioate (R05299, EC 1.13.11.1). Catalysed by catechol 1,2-dioxygenase: D4L85_24190.
- 3-Chloro-2-methyldienelactone => 3-Chloro-2-methylmaleylacetate. 3-Chloro-2-methyldienelactone + H2O <=> 3-Chloro-2-methylmaleylacetate (R09220, EC 3.1.1.45). Catalysed by carboxymethylenebutenolidase: D4L85_09340, D4L85_13500.
- 2-Chloro-5-methyl-cis-dienelactone => 2-Chloro-5-methylmaleylacetate. 2-Chloro-5-methyl-cis-dienelactone + H2O <=> 2-Chloro-5-methylmaleylacetate (R09222, EC 3.1.1.45). Catalysed by carboxymethylenebutenolidase: D4L85_09340, D4L85_13500.
